L-lysine biosynthesis VI

Organism: Solanum pennellii
Source: SpennelliiCyc enzyme list, placed on PMN pathways by enzyme name (computationally predicted pathway/genome database)

Steps:
1. L-aspartate + ATP => L-aspartyl-4-phosphate + ADP (EC 2.7.2.4; ASPARTATEKIN-RXN)
   enzyme: aspartate kinase, encoded by Sopen01g001270, Sopen11g018430, Sopen06g023030
2. L-aspartyl-4-phosphate + NADPH + H+ <=> L-aspartate 4-semialdehyde + phosphate + NADP+ (EC 1.2.1.11; ASPARTATE-SEMIALDEHYDE-DEHYDROGENASE-RXN)
   enzyme: aspartate-semialdehyde dehydrogenase, encoded by Sopen01g001280
3. pyruvate + L-aspartate 4-semialdehyde => (2S,4S)-4-hydroxy-2,3,4,5-tetrahydrodipicolinate + H2O + H+ (EC 4.3.3.7; DIHYDRODIPICSYN-RXN)
   enzyme: 4-hydroxy-tetrahydrodipicolinate synthase, encoded by Sopen03g008930, Sopen10g032580
4. (2S,4S)-4-hydroxy-2,3,4,5-tetrahydrodipicolinate + NAD(P)H + H+ => (S)-2,3,4,5-tetrahydrodipicolinate + NAD(P)+ + H2O (EC 1.17.1.8; RXN-14014)
   enzyme: 4-hydroxy-tetrahydrodipicolinate reductase, encoded by Sopen01g041950, Sopen03g005080
5. (S)-2,3,4,5-tetrahydrodipicolinate + L-glutamate + H2O + H+ <=> L,L-diaminopimelate + 2-oxoglutarate (EC 2.6.1.83; RXN-7737)
   enzyme: L,L-diaminopimelate aminotransferase, encoded by Sopen06g029640, Sopen11g020320
6. L,L-diaminopimelate => meso-diaminopimelate (EC 5.1.1.7; DIAMINOPIMEPIM-RXN)
   enzyme: diaminopimelate epimerase, encoded by Sopen09g001590
7. meso-diaminopimelate + H+ => L-lysine + CO2 (EC 4.1.1.20; DIAMINOPIMDECARB-RXN)
   enzyme: diaminopimelate decarboxylase, encoded by Sopen01g052040

Genes (12): Sopen01g001270, Sopen11g018430, Sopen06g023030, Sopen01g001280, Sopen03g008930, Sopen10g032580, Sopen01g041950, Sopen03g005080, Sopen06g029640, Sopen11g020320, Sopen09g001590, Sopen01g052040

Identifier: PWY-5097
Pathway class: L-lysine Biosynthesis
Part of: superpathway of L-lysine, L-threonine and L-methionine biosynthesis II
Evidence in the reference record: computational

Summary (from the reference record of this pathway):
Lysine biosynthesis in plants was thought to be identical to the prokaryotic DAP (diaminopimelate) pathway that uses N-succinylated intermediates [PMID 15652176] (See L-lysine biosynthesis I in MetaCyc). However the Arabidopsis genome does not contain a tetrahydrodipicolinate succinylase homolog catalyzing reaction EC 2.3.1.117. Further more, the Arabidopsis homologs of N-succinyldiaminopimelate-aminotransferase and N-succinyl-L-diaminopimelate desuccinylase, catalyzing the consequent steps 2.6.1.17 and 3.5.1.18, respectively, are not likely to function in lysine biosynthesis[PMID 15652176]. It suggested that plants may synthesize lysine via an enzyme that by pass the three reactions by directly converting tetrahydrodipicolinate to L,L-diaminopimelate. An recent article by Hudson and colleagues [PMID 16361515] indeed demonstrated that Arabidopsis has an functional L,L-diaminopimelate aminotransferase that fulfills the catalytic activity. In addition, this enzymatic activity was detected in several other plant species including soybean, spinach, and moss (P. patens) [PMID 16361515]. The Arabidopsis enzyme catalyzes a reversible reaction. Although the forward reaction towards lysine biosynthesis is unfavorable, the enzyme was shown to be involved in lysine biosynthesis under physiological conditions by functional complementation of the E.coli lysine biosynthesis double mutant of dapD and dapE. The first committed enzyme of lysine biosynthesis, dihydrodipicolinate synthase, is feedback regulated by lysine[PMID 8000011]. Its catalyzed reaction is the rate-limiting step for lysine biosynthesis. L,L-diaminopimelate aminotransferase may impose another regulation point of lysine biosynthesis. Using maize cultured embryo cells, it was shown that the overall rate of lysine synthesis is in the same range of the forward reaction catalyzed by L,L-diaminopimelate aminotransferase [PMID 16361515]. Lysine biosynthesis occurs within chloroplasts. No evidence exists for extra plastidic location of the pathway [PMID 15652176]. General Background Several pathways have been recognized in bacteria, most algae, fungi and higher plants for the biosynthesis of lysine. They are divided into two groups - the diaminopimelate (DAP) pathways, and the L-2-aminoadipate (AAA) pathways. In the pathways that belong to the DAP group, lysine is produced from aspartate (along with methionine, threonine and isoleucine). All of these pathways share the upper segments, which include the four steps required for conversion of L-aspartate to (S)-2,3,4,5-tetrahydrodipicolinate. They also share the last step, which is the conversion of the intermediate meso-diaminopimelate (D,L-DAP, or meso-DAP) to lysine. However, these pathways differ in the routes leading from (S)-2,3,4,5-tetrahydrodipicolinate to meso-diaminopimelate. The four variations include: (I) the succinylase variant (see L-lysine biosynthesis I), which involves succinylated intermediates. In this route (S)-2,3,4,5-tetrahydrodipicolinate is coverted to meso-diaminopimelate in four enzymatic steps. (II) the acetylase variant (see L-lysine biosynthesis II), which involves acetylated intermediates. This route also involves four enzymatic steps for the conversion of (S)-2,3,4,5-tetrahydrodipicolinate to meso-diaminopimelate. (III) the dehydrogenase variant (see L-lysine biosynthesis III), in which (S)-2,3,4,5-tetrahydrodipicolinate is converted to meso-diaminopimelate in a single enzymatic step. (IV) the diaminopimelate-aminotransferase variant (see L-lysine biosynthesis VI), in which (S)-2,3,4,5-tetrahydrodipicolinate is converted to meso-diaminopimelate in two steps. (VI) the L,L-diaminopimelate aminotransferase variant (this pathway), in which (S)-2,3,4,5-tetrahydrodipicolinate is converted to L,L-diaminopimelate in a single step. In addition to lysine, the pathways in this group also produce meso-DAP, which is an important metabolite on its own (for example, as a constituent of bacterial cell wall peptidoglycan). The two other pathways belong to the L-2-aminoadipate group. They are found in organisms that have no requirement for meso-DAP, as it is not a component of their cell walls. These pathways also share the first segments, leading to the synthesis of the intermediate α-aminoadipate. However, in yeast and fungi, as well as Euglena, the pathway continues with the key enzyme α-aminoadipate reductase, leading to the intermediate saccharopine (see L-lysine biosynthesis IV), while in prokaryotes the pathway continues in a path similar to bacterial arginine biosynthesis (see L-lysine biosynthesis V). Most of the bacteria which have been investigated in detail appear to utilize only one of these pathways [PMID 1906065]. A few exceptions include Paenibacillus macerans, in which variants (II) and (III) seem to coexist, and Corynebacterium glutamicum, in which variant (I) and (III) coexist [PMID 1906065]. Lysine is one of the 10 essential amino acids that mammals are unable to synthesize, and must therefore acquire in their diets.
